(R)-pantothenate biosynthesis in Litoreibacter ponti

Class: Cofactor biosynthesis. Proteins placed by automatic annotation (unreviewed entries).

Sub-pathway: (R)-pantoate from 3-methyl-2-oxobutanoate
Step 1 of 2: 3-methyl-2-oxobutanoate hydroxymethyltransferase (EC 2.1.2.11). Genes: panB (C8N43_3768, A0A2T6BFV3)
  (6R)-5,10-methylene-5,6,7,8-tetrahydrofolate + 3-methyl-2-oxobutanoate + H2O = 2-dehydropantoate + (6S)-5,6,7,8-tetrahydrofolate [RHEA:11824]
Step 2 of 2: 2-dehydropantoate 2-reductase (EC 1.1.1.169). Genes: C8N43_3048 (A0A2T6BDW2)
  (R)-pantoate + NADP(+) = 2-dehydropantoate + NADPH + H(+) [RHEA:16233]

Sub-pathway: (R)-pantothenate from (R)-pantoate and beta-alanine
Step 1 of 1: pantoate--beta-alanine ligase (AMP-forming) (EC 6.3.2.1). Genes: panC (C8N43_3769, A0A2T6BFX2)
  (R)-pantoate + beta-alanine + ATP = (R)-pantothenate + AMP + diphosphate + H(+) [RHEA:10912]
